Pathway: Glycerolipid metabolism - Exiguobacterium aurantiacum
KEGG pathway eaur00561
Organism: Exiguobacterium aurantiacum (Prokaryotes > Bacteria > Bacilli > Exiguobacterium)
Genes are placed on KEGG's reference pathway by orthology. The organism may not use every step.
Class: Metabolism > Lipid metabolism

Reactions
- 1-Acyl-sn-glycerol 3-phosphate => Phosphatidate. Phosphatidate + CoA <=> 1-Acyl-sn-glycerol 3-phosphate + Acyl-CoA (R02241, EC 2.3.1.51). Catalysed by 1-acyl-sn-glycerol-3-phosphate acyltransferase: NMQ00_09135, NMQ00_12445.
- Glycerol => sn-Glycerol 3-phosphate. ATP + Glycerol <=> ADP + sn-Glycerol 3-phosphate (R00847, EC 2.7.1.30). Catalysed by glycerol kinase: glpK (NMQ00_04740).
- Acyl phosphate + sn-Glycerol 3-phosphate => 1-Acyl-sn-glycerol 3-phosphate. Acyl phosphate + sn-Glycerol 3-phosphate <=> 1-Acyl-sn-glycerol 3-phosphate + Orthophosphate (R12241, EC 2.3.1.275). Catalysed by acyl phosphate:glycerol-3-phosphate acyltransferase: plsY (NMQ00_07250).
- 1,2-Diacyl-sn-glycerol => Phosphatidate. ATP + 1,2-Diacyl-sn-glycerol <=> ADP + Phosphatidate (R02240, EC 2.7.1.107). Catalysed by diacylglycerol kinase (ATP): NMQ00_06170; diacylglycerol kinase (ATP): NMQ00_04135.
- Diglucosyldiacylglycerol => Glycerophosphoglycoglycerolipid. Phosphatidylglycerol + Diglucosyldiacylglycerol <=> 1,2-Diacyl-sn-glycerol + Glycerophosphoglycoglycerolipid (R05081, EC 2.7.8.20). Catalysed by lipoteichoic acid synthase: NMQ00_06420, NMQ00_11430.
- Digalactosyl-diacylglycerol => 1,2-Diacyl-3-beta-D-galactosyl-sn-glycerol. Digalactosyl-diacylglycerol + H2O <=> 1,2-Diacyl-3-beta-D-galactosyl-sn-glycerol + D-Galactose (R04470, EC 3.2.1.22). Catalysed by alpha-galactosidase: NMQ00_03275.
- alpha-Kojibiosyldiacylglycerol => Glycerophosphoglycoglycerolipid. Phosphatidylglycerol + alpha-Kojibiosyldiacylglycerol <=> 1,2-Diacyl-sn-glycerol + Glycerophosphoglycoglycerolipid (R10849, EC 2.7.8.20). Catalysed by lipoteichoic acid synthase: NMQ00_06420, NMQ00_11430.
- Glycerol <=> Glycerone. Glycerol + NAD+ <=> Glycerone + NADH + H+ (R01034, EC 1.1.1.6). Catalysed by glycerol dehydrogenase: NMQ00_15140.
- Glycerone => Glycerone phosphate. Phosphoenolpyruvate + Glycerone <=> Pyruvate + Glycerone phosphate (R01012, EC 2.7.1.121). Catalysed by phosphoenolpyruvate---glycerone phosphotransferase subunit DhaK: dhaK (NMQ00_05590); phosphoenolpyruvate---glycerone phosphotransferase subunit DhaL: dhaL (NMQ00_05585); phosphoenolpyruvate---glycerone phosphotransferase subunit DhaM: dhaM (NMQ00_05580).
- D-Glyceraldehyde <=> D-Glycerate. D-Glyceraldehyde + NAD+ + H2O <=> D-Glycerate + NADH + H+ (R01752, EC 1.2.1.3). Catalysed by aldehyde dehydrogenase (NAD+): NMQ00_12565.
- D-Glycerate => 2-Phospho-D-glycerate. D-Glycerate + ATP <=> 2-Phospho-D-glycerate + ADP (R08572, EC 2.7.1.165). Catalysed by glycerate 2-kinase: NMQ00_02495.
- Acyl-[acyl-carrier protein] => Acyl phosphate. Acyl-[acyl-carrier protein] + Orthophosphate <=> Acyl phosphate + Acyl-carrier protein (R12240, EC 2.3.1.274). Catalysed by phosphate acyltransferase: plsX (NMQ00_09655).

Compounds on the reference map, across all species
UDP-glucose; Acyl-CoA; sn-Glycerol 3-phosphate; D-Glucose 1-phosphate; Glycerone phosphate; Glycerol; Fatty acid; Acyl-[acyl-carrier protein]; Glycerone; 3-Phospho-D-glycerate; D-Glycerate; Phosphatidate; Triacylglycerol; D-Glyceraldehyde; 2-Phospho-D-glycerate; 1,2-Diacyl-sn-glycerol; 1-Acyl-sn-glycerol 3-phosphate; 3-Hydroxypropanal; 1-Acylglycerol; Acyl phosphate; Propane-1,3-diol; 1,2-Diacyl-3-beta-D-galactosyl-sn-glycerol; 3-D-Glucosyl-1,2-diacylglycerol; 2-Acyl-3-O-(beta-D-galactosyl)-sn-glycerol; 1,2-Diacyl-3-[3-(alpha-D-N-acetylneuraminyl)-beta-D-galactosyl]-sn-glycerol; 3-beta-D-Galactosyl-sn-glycerol; Digalactosyl-diacylglycerol; Acyl1-monogalactosyl-diacylglycerol; Diglucosyldiacylglycerol; Glycerophosphoglycoglycerolipid; Lipoteichoic acid; 1,2-Diacyl-3-alpha-D-glucosyl-sn-glycerol; alpha-Kojibiosyldiacylglycerol; UDP-6-sulfoquinovose; Sulfoquinovosyldiacylglycerol; Glycerophosphoglycoglycerolipid; Lipoteichoic acid; 1,2-Diacyl-3-O-[beta-D-galactosyl-(1->6)-beta-D-galactosyl]-sn-glycerol

Related pathways
- Glycolysis / Gluconeogenesis; Fatty acid degradation; Glycerophospholipid metabolism
